# Vesicle trafficking > endocytic trafficking > ESCRT-mediated sorting > ESCRT-II complex > component VPS22

Organism: Manihot esculenta
Source: MapMan bin assignment (MapMan store resource 540)

Genes assigned to this bin (2):
- LOC110601668 (vacuolar protein sorting-associated protein 22 homolog 1)
- LOC110610256 (vacuolar protein sorting-associated protein 22 homolog 1)

Identifier: 22.3.1.2.1
Parent bin: Vesicle trafficking > endocytic trafficking > ESCRT-mediated sorting > ESCRT-II complex
